Lysine degradation - Veillonella rogosae
KEGG pathway vrg00310
Organism: Veillonella rogosae (Prokaryotes > Bacteria > other Bacillota > Veillonella)
Genes are placed on KEGG's reference pathway by orthology. The organism may not use every step.
Class: Metabolism > Amino acid metabolism

## Reactions
Acetoacetyl-CoA => Acetyl-CoA. 2 Acetyl-CoA <=> CoA + Acetoacetyl-CoA (R00238, EC 2.3.1.9). Catalysed by acetyl-CoA C-acetyltransferase: OKW85_06220.
L-Lysine <=> D-Lysine (R00460, EC 5.1.1.10). Catalysed by amino-acid racemase: OKW85_01570.
D-Lysine <=> 6-Amino-2-oxohexanoate. D-Lysine + 2-Oxo acid <=> 6-Amino-2-oxohexanoate + D-Amino acid (R02851, EC 2.6.1.21). Catalysed by D-alanine transaminase: OKW85_02220.
4-Trimethylammoniobutanal => 4-Trimethylammoniobutanoate. 4-Trimethylammoniobutanal + NAD+ + H2O <=> 4-Trimethylammoniobutanoate + NADH + H+ (R03283, EC 1.2.1.3). Catalysed by aldehyde dehydrogenase (NAD+): OKW85_07240.
